Organism: Tarenaya hassleriana
Source: MapMan bin assignment (PLAZA 5.0)

Genes assigned to this bin (4):
THA.LOC104825513, THA.LOC104824611, THA.LOC104807882, THA.LOC104801898

MapMan bin: Protein biosynthesis > ribosome biogenesis > large ribosomal subunit (LSU) > LSU proteome > component RPL17
Identifier: 17.1.2.1.17
Parent bin: Protein biosynthesis > ribosome biogenesis > large ribosomal subunit (LSU) > LSU proteome
